Transport, Inner Membrane in Xenophilus azovorans DSM 13620 (part 2 of 2)
Subsystem of EMBL GEMs Xenophilus azovorans DSM 13620, a genome-scale metabolic model of Xenophilus azovorans DSM 13620. It holds 162 reactions and 115 genes.
The model file names no subsystems; reactions are grouped by the subsystem or pathway that their identifiers have in BiGG, VMH, KEGG or MetaCyc, so a group may be only a fragment of its pathway.

84. L-lactate reversible transport via proton symport (periplasm)
   H+ [periplasm] + L-Lactate [periplasm] <=> H+ [cytosol] + L-Lactate [cytosol]
   Genes: WP_038216086.1

85. D-Malate transport via proton symport (2 H) (periplasm)
   2 H+ [periplasm] + D-Malate [periplasm] => 2 H+ [cytosol] + D-Malate [cytosol]
   Genes: WP_038200413.1

86. Malate transport via proton symport (2 H) (periplasm)
   2 H+ [periplasm] + L-Malate [periplasm] => 2 H+ [cytosol] + L-Malate [cytosol]
   Genes: WP_038200413.1

87. Methanol reversible transport via diffusion (periplasm)
   Methanol [periplasm] <=> Methanol [cytosol]
   Genes: none (spontaneous)

88. Methanesulfonate transport via ABC system (periplasm)
   ATP [cytosol] + H2O [cytosol] + Methanesulfonate [periplasm] => ADP [cytosol] + H+ [cytosol] + Methanesulfonate [cytosol] + Phosphate [cytosol]
   Genes: (WP_038203350.1 and WP_038209915.1 and WP_038216290.1) or (WP_038209915.1 and WP_038215150.1 and WP_038216290.1) or (WP_038211619.1 and WP_038211926.1 and WP_038212975.1) or (WP_038215150.1 and WP_038216290.1 and WP_038216295.1) or (WP_038216290.1 and WP_038216295.1 and WP_084217445.1)

89. XYLtpp
   M-Xylene [periplasm] <=> M-Xylene [cytosol]

90. Nitrate transport via ABC system (periplasm), EC 3.6.3.26
   ATP [cytosol] + H2O [cytosol] + Nitrate [periplasm] => ADP [cytosol] + H+ [cytosol] + Nitrate [cytosol] + Phosphate [cytosol]
   Genes: WP_038209563.1 and WP_038209573.1

91. Oxaloacetate transport via proton symport 2 H  periplasm
   2 H+ [periplasm] + Oxaloacetate [periplasm] => 2 H+ [cytosol] + Oxaloacetate [cytosol]
   Genes: WP_038200413.1 or WP_038216327.1

92. Orotate transport via proton symport (2 H) (periplasm)
   2 H+ [periplasm] + Orotate [periplasm] => 2 H+ [cytosol] + Orotate [cytosol]
   Genes: WP_038200413.1

93. Oxalate:Formate antiporter (periplasm)
   Formate [cytosol] + Oxalate [periplasm] <=> Oxalate [cytosol] + Formate [periplasm]
   Genes: WP_038212034.1

94. Phosphatidate transport via ABC system (n-C12:0, periplasm)
   ATP [cytosol] + H2O [cytosol] + 1,2-didodecanoyl-sn-glycerol 3-phosphate [cytosol] => ADP [cytosol] + H+ [cytosol] + Phosphate [cytosol] + 1,2-didodecanoyl-sn-glycerol 3-phosphate [periplasm]
   Genes: WP_038208912.1 or WP_051953114.1

95. Phosphatidate transport via ABC system (n-C14:0, periplasm)
   ATP [cytosol] + H2O [cytosol] + 1,2-ditetradecanoyl-sn-glycerol 3-phosphate [cytosol] => ADP [cytosol] + H+ [cytosol] + Phosphate [cytosol] + 1,2-ditetradecanoyl-sn-glycerol 3-phosphate [periplasm]
   Genes: WP_038208912.1 or WP_051953114.1

96. Phosphatidate transport via ABC system (n-C14:1, periplasm)
   ATP [cytosol] + H2O [cytosol] + 1,2-ditetradec-7-enoyl-sn-glycerol 3-phosphate [cytosol] => ADP [cytosol] + H+ [cytosol] + Phosphate [cytosol] + 1,2-ditetradec-7-enoyl-sn-glycerol 3-phosphate [periplasm]
   Genes: WP_038208912.1 or WP_051953114.1

97. Phosphatidate transport via ABC system (n-C16:0, periplasm)
   ATP [cytosol] + H2O [cytosol] + 1,2-dihexadecanoyl-sn-glycerol 3-phosphate [cytosol] => ADP [cytosol] + H+ [cytosol] + Phosphate [cytosol] + 1,2-dihexadecanoyl-sn-glycerol 3-phosphate [periplasm]
   Genes: WP_038208912.1 or WP_051953114.1

98. Phosphatidate transport via ABC system (n-C16:1, periplasm)
   ATP [cytosol] + H2O [cytosol] + 1,2-dihexadec-9-enoyl-sn-glycerol 3-phosphate [cytosol] => ADP [cytosol] + H+ [cytosol] + Phosphate [cytosol] + 1,2-dihexadec-9-enoyl-sn-glycerol 3-phosphate [periplasm]
   Genes: WP_038208912.1 or WP_051953114.1

99. Phosphatidate transport via ABC system (n-C18:0, periplasm)
   ATP [cytosol] + H2O [cytosol] + 1,2-dioctadecanoyl-sn-glycerol 3-phosphate [cytosol] => ADP [cytosol] + H+ [cytosol] + Phosphate [cytosol] + 1,2-dioctadecanoyl-sn-glycerol 3-phosphate [periplasm]
   Genes: WP_038208912.1 or WP_051953114.1

100. Phosphatidate transport via ABC system (n-C18:1, periplasm)
   ATP [cytosol] + H2O [cytosol] + 1,2-dioctadec-11-enoyl-sn-glycerol 3-phosphate [cytosol] => ADP [cytosol] + H+ [cytosol] + Phosphate [cytosol] + 1,2-dioctadec-11-enoyl-sn-glycerol 3-phosphate [periplasm]
   Genes: WP_038208912.1 or WP_051953114.1

101. Phenylacetic acid transport via sodium symport MSF
   Sodium [periplasm] + Phenylacetic acid [periplasm] <=> Sodium [cytosol] + Phenylacetic acid [cytosol]
   Genes: WP_038212949.1

102. Phosphatidylethanolamine transport via ABC system (n-C12:0, periplasm)
   ATP [cytosol] + H2O [cytosol] + Phosphatidylethanolamine (didodecanoyl, n-C12:0) [cytosol] => ADP [cytosol] + H+ [cytosol] + Phosphate [cytosol] + Phosphatidylethanolamine (didodecanoyl, n-C12:0) [periplasm]
   Genes: WP_038208912.1 or WP_051953114.1

103. Phosphatidylethanolamine transport via ABC system (n-C14:0, periplasm)
   ATP [cytosol] + H2O [cytosol] + Phosphatidylethanolamine (ditetradecanoyl, n-C14:0) [cytosol] => ADP [cytosol] + H+ [cytosol] + Phosphate [cytosol] + Phosphatidylethanolamine (ditetradecanoyl, n-C14:0) [periplasm]
   Genes: WP_038208912.1 or WP_051953114.1

104. Phosphatidylethanolamine transport via ABC system (n-C14:1, periplasm)
   ATP [cytosol] + H2O [cytosol] + Phosphatidylethanolamine (ditetradec-7-enoyl, n-C14:1) [cytosol] => ADP [cytosol] + H+ [cytosol] + Phosphate [cytosol] + Phosphatidylethanolamine (ditetradec-7-enoyl, n-C14:1) [periplasm]
   Genes: WP_038208912.1 or WP_051953114.1

105. Phosphatidylethanolamine transport via ABC system (n-C16:0, periplasm)
   ATP [cytosol] + H2O [cytosol] + Phosphatidylethanolamine (dihexadecanoyl, n-C16:0) [cytosol] => ADP [cytosol] + H+ [cytosol] + Phosphate [cytosol] + Phosphatidylethanolamine (dihexadecanoyl, n-C16:0) [periplasm]
   Genes: WP_038208912.1 or WP_051953114.1

106. Phosphatidylethanolamine transport via ABC system (n-C16:1, periplasm)
   ATP [cytosol] + H2O [cytosol] + Phosphatidylethanolamine (dihexadec-9enoyl, n-C16:1) [cytosol] => ADP [cytosol] + H+ [cytosol] + Phosphate [cytosol] + Phosphatidylethanolamine (dihexadec-9enoyl, n-C16:1) [periplasm]
   Genes: WP_038208912.1 or WP_051953114.1

107. Phosphatidylethanolamine transport via ABC system (n-C18:0, periplasm)
   ATP [cytosol] + H2O [cytosol] + Phosphatidylethanolamine (dioctadecanoyl, n-C18:0) [cytosol] => ADP [cytosol] + H+ [cytosol] + Phosphate [cytosol] + Phosphatidylethanolamine (dioctadecanoyl, n-C18:0) [periplasm]
   Genes: WP_038208912.1 or WP_051953114.1

108. Phosphatidylethanolamine transport via ABC system (n-C18:1, periplasm)
   ATP [cytosol] + H2O [cytosol] + Phosphatidylethanolamine (dioctadec-11-enoyl, n-C18:1) [cytosol] => ADP [cytosol] + H+ [cytosol] + Phosphate [cytosol] + Phosphatidylethanolamine (dioctadec-11-enoyl, n-C18:1) [periplasm]
   Genes: WP_038208912.1 or WP_051953114.1

109. Phosphatidylglycerol transport via ABC system (n-C12:0, periplasm)
   ATP [cytosol] + H2O [cytosol] + Phosphatidylglycerol (didodecanoyl, n-C12:0) [cytosol] => ADP [cytosol] + H+ [cytosol] + Phosphate [cytosol] + Phosphatidylglycerol (didodecanoyl, n-C12:0) [periplasm]
   Genes: WP_038208912.1 or WP_051953114.1

110. Phosphatidylglycerol transport via ABC system (n-C14:0, periplasm)
   ATP [cytosol] + H2O [cytosol] + Phosphatidylglycerol (ditetradecanoyl, n-C14:0) [cytosol] => ADP [cytosol] + H+ [cytosol] + Phosphate [cytosol] + Phosphatidylglycerol (ditetradecanoyl, n-C14:0) [periplasm]
   Genes: WP_038208912.1 or WP_051953114.1

111. Phosphatidylglycerol transport via ABC system (n-C14:1, periplasm)
   ATP [cytosol] + H2O [cytosol] + Phosphatidylglycerol (ditetradec-7-enoyl, n-C14:1) [cytosol] => ADP [cytosol] + H+ [cytosol] + Phosphate [cytosol] + Phosphatidylglycerol (ditetradec-7-enoyl, n-C14:1) [periplasm]
   Genes: WP_038208912.1 or WP_051953114.1

112. Phosphatidylglycerol transport via ABC system (n-C16:0, periplasm)
   ATP [cytosol] + H2O [cytosol] + Phosphatidylglycerol (dihexadecanoyl, n-C16:0) [cytosol] => ADP [cytosol] + H+ [cytosol] + Phosphate [cytosol] + Phosphatidylglycerol (dihexadecanoyl, n-C16:0) [periplasm]
   Genes: WP_038208912.1 or WP_051953114.1

113. Phosphatidylglycerol transport via ABC system (n-C16:1, periplasm)
   ATP [cytosol] + H2O [cytosol] + Phosphatidylglycerol (dihexadec-9-enoyl, n-C16:1) [cytosol] => ADP [cytosol] + H+ [cytosol] + Phosphate [cytosol] + Phosphatidylglycerol (dihexadec-9-enoyl, n-C16:1) [periplasm]
   Genes: WP_038208912.1 or WP_051953114.1

114. Phosphatidylglycerol transport via ABC system (n-C18:0, periplasm)
   ATP [cytosol] + H2O [cytosol] + Phosphatidylglycerol (dioctadecanoyl, n-C18:0) [cytosol] => ADP [cytosol] + H+ [cytosol] + Phosphate [cytosol] + Phosphatidylglycerol (dioctadecanoyl, n-C18:0) [periplasm]
   Genes: WP_038208912.1 or WP_051953114.1

115. Phosphatidylglycerol transport via ABC system (n-C18:1, periplasm)
   ATP [cytosol] + H2O [cytosol] + Phosphatidylglycerol (dioctadec-11-enoyl, n-C18:1) [cytosol] => ADP [cytosol] + H+ [cytosol] + Phosphate [cytosol] + Phosphatidylglycerol (dioctadec-11-enoyl, n-C18:1) [periplasm]
   Genes: WP_038208912.1 or WP_051953114.1

116. Phosphatidylglycerophosphate transport via ABC system (n-C12:0, periplasm)
   ATP [cytosol] + H2O [cytosol] + Phosphatidylglycerophosphate (didodecanoyl, n-C12:0) [cytosol] => ADP [cytosol] + H+ [cytosol] + Phosphate [cytosol] + Phosphatidylglycerophosphate (didodecanoyl, n-C12:0) [periplasm]
   Genes: WP_038208912.1 or WP_051953114.1

117. Phosphatidylglycerophosphate transport via ABC system (n-C14:0, periplasm)
   ATP [cytosol] + H2O [cytosol] + Phosphatidylglycerophosphate (ditetradecanoyl, n-C14:0) [cytosol] => ADP [cytosol] + H+ [cytosol] + Phosphate [cytosol] + Phosphatidylglycerophosphate (ditetradecanoyl, n-C14:0) [periplasm]
   Genes: WP_038208912.1 or WP_051953114.1

118. Phosphatidylglycerophosphate transport via ABC system (n-C14:1, periplasm)
   ATP [cytosol] + H2O [cytosol] + Phosphatidylglycerophosphate (ditetradec-7-enoyl, n-C14:1) [cytosol] => ADP [cytosol] + H+ [cytosol] + Phosphate [cytosol] + Phosphatidylglycerophosphate (ditetradec-7-enoyl, n-C14:1) [periplasm]
   Genes: WP_038208912.1 or WP_051953114.1

119. Phosphatidylglycerophosphate transport via ABC system (n-C16:0, periplasm)
   ATP [cytosol] + H2O [cytosol] + Phosphatidylglycerophosphate (dihexadecanoyl, n-C16:0) [cytosol] => ADP [cytosol] + H+ [cytosol] + Phosphate [cytosol] + Phosphatidylglycerophosphate (dihexadecanoyl, n-C16:0) [periplasm]
   Genes: WP_038208912.1 or WP_051953114.1

120. Phosphatidylglycerophosphate transport via ABC system (n-C16:1, periplasm)
   ATP [cytosol] + H2O [cytosol] + Phosphatidylglycerophosphate (dihexadec-9-enoyl, n-C16:1) [cytosol] => ADP [cytosol] + H+ [cytosol] + Phosphate [cytosol] + Phosphatidylglycerophosphate (dihexadec-9-enoyl, n-C16:1) [periplasm]
   Genes: WP_038208912.1 or WP_051953114.1

121. Phosphatidylglycerophosphate transport via ABC system (n-C18:0, periplasm)
   ATP [cytosol] + H2O [cytosol] + Phosphatidylglycerophosphate (dioctadecanoyl, n-C18:0) [cytosol] => ADP [cytosol] + H+ [cytosol] + Phosphate [cytosol] + Phosphatidylglycerophosphate (dioctadecanoyl, n-C18:0) [periplasm]
   Genes: WP_038208912.1 or WP_051953114.1

122. Phosphatidylglycerophosphate transport via ABC system (n-C18:1, periplasm)
   ATP [cytosol] + H2O [cytosol] + Phosphatidylglycerophosphate (dioctadec-11-enoyl, n-C18:1) [cytosol] => ADP [cytosol] + H+ [cytosol] + Phosphate [cytosol] + Phosphatidylglycerophosphate (dioctadec-11-enoyl, n-C18:1) [periplasm]
   Genes: WP_038208912.1 or WP_051953114.1

123. Phosphate transport in via three Na+ symporter (periplasm)
   3 Sodium [periplasm] + Phosphate [periplasm] => 3 Sodium [cytosol] + Phosphate [cytosol]
   Genes: WP_038206895.1

124. Inorganic diphosphatase (one proton translocation) (periplasm), EC 3.6.1.1
   H2O [cytosol] + Diphosphate [cytosol] => 2 Phosphate [cytosol] + H+ [periplasm]
   Genes: WP_051953995.1

125. Na+/Propionate symporter (periplasm)
   Sodium [periplasm] + Propionate (n-C3:0) [periplasm] => Sodium [cytosol] + Propionate (n-C3:0) [cytosol]

126. L-proline transport via ABC system (periplasm)
   ATP [cytosol] + H2O [cytosol] + L-Proline [periplasm] => ADP [cytosol] + H+ [cytosol] + Phosphate [cytosol] + L-Proline [cytosol]
   Genes: (WP_038204443.1 and WP_038204445.1 and WP_038204448.1) or (WP_038212298.1 and WP_084217447.1 and WP_084217448.1 and WP_084217449.1)

127. L-proline reversible transport via proton symport (periplasm)
   H+ [periplasm] + L-Proline [periplasm] <=> H+ [cytosol] + L-Proline [cytosol]
   Genes: WP_038216119.1

128. L-Prolinylglycine (Pro-Gly) transport via ABC system (periplasm)
   ATP [cytosol] + H2O [cytosol] + L-Prolinylglycine [periplasm] => ADP [cytosol] + H+ [cytosol] + Phosphate [cytosol] + L-Prolinylglycine [cytosol]
   Genes: (WP_038206457.1 and WP_038207504.1 and WP_038207507.1 and WP_038207509.1 and WP_038217519.1) or (WP_038206738.1 and WP_038206766.1 and WP_038207504.1 and WP_038207507.1 and WP_038207509.1) or (WP_038206738.1 and WP_038206766.1 and WP_038207504.1 and WP_038207509.1 and WP_038216884.1)

129. Putrescine transport via ABC system (periplasm), EC 3.6.3.31
   ATP [cytosol] + H2O [cytosol] + Putrescine [periplasm] => ADP [cytosol] + H+ [cytosol] + Phosphate [cytosol] + Putrescine [cytosol]
   Genes: WP_038212190.1 or (WP_038203269.1 and WP_038210898.1 and WP_038210899.1 and WP_038210900.1) or (WP_038210898.1 and WP_038210899.1 and WP_038210900.1 and WP_038210902.1)

130. P XYLtpp
   P-methyltoluene [periplasm] <=> P-methyltoluene [cytosol]

131. D-ribose transport via ABC system (periplasm), EC 3.6.3.17
   ATP [cytosol] + H2O [cytosol] + D-Ribose [periplasm] => ADP [cytosol] + H+ [cytosol] + Phosphate [cytosol] + D-Ribose [cytosol]
   Genes: WP_038216707.1

132. Salmochelin S4 transport via ABC system periplasm
   ATP [cytosol] + H2O [cytosol] + Salmochelin-S4 [cytosol] => ADP [cytosol] + H+ [cytosol] + Phosphate [cytosol] + Salmochelin-S4 [periplasm]
   Genes: WP_038205922.1

133. Shikimate transport in via proton symport (periplasm)
   H+ [periplasm] + Shikimate [periplasm] => H+ [cytosol] + Shikimate [cytosol]
   Genes: WP_038200392.1

134. Sulfite transport via ABC system (periplasm)
   ATP [cytosol] + H2O [cytosol] + Sulfite [periplasm] => ADP [cytosol] + H+ [cytosol] + Phosphate [cytosol] + Sulfite [cytosol]
   Genes: WP_038216263.1 and WP_038216380.1 and WP_038216383.1 and WP_038216385.1

135. Succinate transport via proton symport (2 H) (periplasm)
   2 H+ [periplasm] + Succinate [periplasm] => 2 H+ [cytosol] + Succinate [cytosol]
   Genes: WP_038200413.1

136. Sulfoacetate transport via ABC system (periplasm)
   ATP [cytosol] + H2O [cytosol] + Sulfoacetate [periplasm] => ADP [cytosol] + H+ [cytosol] + Phosphate [cytosol] + Sulfoacetate [cytosol]
   Genes: (WP_038203350.1 and WP_038209915.1 and WP_038216290.1) or (WP_038209915.1 and WP_038215150.1 and WP_038216290.1) or (WP_038215150.1 and WP_038216290.1 and WP_038216295.1)

137. T4HCINNM transport via diffusion  periplasm
   Trans 4 Hydroxycinnamate [periplasm] <=> Trans 4 Hydroxycinnamate [cytosol]

138. Taurine transport via ABC system (periplasm), EC 3.6.3.36
   ATP [cytosol] + H2O [cytosol] + Taurine [periplasm] => ADP [cytosol] + H+ [cytosol] + Phosphate [cytosol] + Taurine [cytosol]
   Genes: (WP_038211619.1 and WP_038211926.1 and WP_038212975.1) or (WP_038216290.1 and WP_038216295.1 and WP_084217445.1)

139. Toluene transport via diffusion
   Toluene [periplasm] <=> Toluene [cytosol]

140. UHBZ1t LPAREN pp RPAREN
   H+ [periplasm] + 4-Hydroxybenzoate [periplasm] <=> 4-Hydroxybenzoate [cytosol] + H+ [cytosol]
   Genes: WP_038200815.1

141. Uracil transport in via proton symport (periplasm)
   H+ [periplasm] + Uracil [periplasm] => H+ [cytosol] + Uracil [cytosol]
   Genes: WP_038202590.1

142. Urea transport via facilitate diffusion (periplasm)
   Urea [periplasm] <=> Urea [cytosol]

143. L-valine transport via ABC system (periplasm)
   ATP [cytosol] + H2O [cytosol] + L-Valine [periplasm] => ADP [cytosol] + H+ [cytosol] + Phosphate [cytosol] + L-Valine [cytosol]
   Genes: (WP_038212298.1 and WP_084217447.1 and WP_084217448.1 and WP_084217449.1) or (WP_038202510.1 and WP_038203065.1 and WP_038206812.1 and WP_038206815.1 and WP_038206818.1) or (WP_038202510.1 and WP_038206812.1 and WP_038206815.1 and WP_038206818.1 and WP_051953805.1) or (WP_038203055.1 and WP_038203497.1 and WP_038206812.1 and WP_038211766.1 and WP_051953805.1) or (WP_038203065.1 and WP_038206812.1 and WP_038206815.1 and WP_038206818.1 and WP_038217944.1) or (WP_038206811.1 and WP_038206812.1 and WP_038206815.1 and WP_038206818.1 and WP_038217021.1) or (WP_038206812.1 and WP_038206815.1 and WP_038206818.1 and WP_038217944.1 and WP_038218189.1) or (WP_038206812.1 and WP_038206815.1 and WP_038216078.1 and WP_038216443.1 and WP_038218189.1) or (WP_038206815.1 and WP_038206818.1 and WP_038217021.1 and WP_038217957.1 and WP_051953881.1)

144. L-arabinose transport via proton symport (periplasm)
   L-Arabinose [periplasm] + H+ [periplasm] <=> L-Arabinose [cytosol] + H+ [cytosol]

145. L-arabinose transport via proton antiport (periplasm)
   L-Arabinose [cytosol] + H+ [periplasm] => H+ [cytosol] + L-Arabinose [periplasm]
   Genes: WP_038216514.1 or WP_051953781.1

146. L-arginine transport via ABC system (periplasm), EC 3.6.3.21
   ATP [cytosol] + H2O [cytosol] + L-Arginine [periplasm] => ADP [cytosol] + L-Arginine [cytosol] + H+ [cytosol] + Phosphate [cytosol]
   Genes: (WP_038209848.1 and WP_038209849.1) or (WP_038212298.1 and WP_084217447.1 and WP_084217448.1 and WP_084217449.1)

147. Arginine/agmatine antiport (periplasm)
   Agmatine [cytosol] + L-Arginine [periplasm] <=> L-Arginine [cytosol] + Agmatine [periplasm]

148. L-arginine transport out via proton antiport (cytoplasm to periplasm)
   L-Arginine [cytosol] + H+ [periplasm] => H+ [cytosol] + L-Arginine [periplasm]
   Genes: WP_038206925.1

149. Arsenate reversible transport via symport (periplasm)
   H+ [periplasm] + Arsenate [periplasm] <=> Arsenate [cytosol] + H+ [cytosol]
   Genes: WP_038217806.1

150. Arsenate transporter via sodium antiport (periplasm)
   Arsenate [cytosol] + Sodium [periplasm] => Sodium [cytosol] + Arsenate [periplasm]
   Genes: WP_023108447.1

151. L-cysteine uptake via ABC system (periplasm), EC 3.6.3.21
   ATP [cytosol] + H2O [cytosol] + L-Cysteine [periplasm] => ADP [cytosol] + L-Cysteine [cytosol] + H+ [cytosol] + Phosphate [cytosol]
   Genes: WP_038209849.1 and WP_038212300.1 and WP_038212301.1

152. L-cysteine export via facilitated transport
   L-Cysteine [cytosol] => L-Cysteine [periplasm]
   Genes: WP_038200533.1 or WP_038211464.1

153. Glutathione export via ABC system (cytoplasm to periplasm)
   ATP [cytosol] + Reduced glutathione [cytosol] + H2O [cytosol] => ADP [cytosol] + H+ [cytosol] + Phosphate [cytosol] + Reduced glutathione [periplasm]
   Genes: WP_084217057.1

154. Reduced glutathione via ABC system (periplasm)
   ATP [cytosol] + H2O [cytosol] + Reduced glutathione [periplasm] => ADP [cytosol] + Reduced glutathione [cytosol] + H+ [cytosol] + Phosphate [cytosol]
   Genes: (WP_038206738.1 and WP_038206744.1 and WP_038216979.1 and WP_084217095.1) or (WP_038206744.1 and WP_038216867.1 and WP_038216979.1 and WP_084217095.1)

155. Indole transport via proton symport, irreversible (periplasm)
   H+ [cytosol] + Indole [cytosol] => H+ [periplasm] + Indole [periplasm]
   Genes: WP_084217346.1 or (WP_038200306.1 and WP_084217346.1) or (WP_038200306.1 and WP_038203354.1 and WP_084217346.1) or (WP_038203354.1 and WP_038213057.1 and WP_084217346.1)

156. Indole transport via proton symport, reversible (periplasm)
   H+ [periplasm] + Indole [periplasm] <=> H+ [cytosol] + Indole [cytosol]

157. L-lysine transport via ABC system (periplasm), EC 3.6.3.21
   ATP [cytosol] + H2O [cytosol] + L-Lysine [periplasm] => ADP [cytosol] + H+ [cytosol] + L-Lysine [cytosol] + Phosphate [cytosol]
   Genes: WP_038209848.1 and WP_038209849.1

158. L-lysine transport out via proton antiport (cytoplasm to periplasm)
   L-Lysine [cytosol] + H+ [periplasm] => H+ [cytosol] + L-Lysine [periplasm]
   Genes: WP_038206925.1 or WP_038211099.1

159. Melibiose transport in via symport (periplasm)
   H+ [periplasm] + Melibiose [periplasm] => H+ [cytosol] + Melibiose [cytosol]

160. Melibiose transport in via antiport (periplasm)
   Melibiose [cytosol] + H+ [periplasm] => H+ [cytosol] + Melibiose [periplasm]
   Genes: WP_038216514.1 or WP_051953781.1

161. L-threonine transport via ABC system (periplasm)
   ATP [cytosol] + H2O [cytosol] + L-Threonine [periplasm] => ADP [cytosol] + H+ [cytosol] + Phosphate [cytosol] + L-Threonine [cytosol]
   Genes: (WP_038202510.1 and WP_038203065.1 and WP_038206812.1 and WP_038206815.1 and WP_038206818.1) or (WP_038202510.1 and WP_038206812.1 and WP_038206815.1 and WP_038206818.1 and WP_051953805.1) or (WP_038203065.1 and WP_038206812.1 and WP_038206815.1 and WP_038206818.1 and WP_038217944.1) or (WP_038206811.1 and WP_038206812.1 and WP_038206815.1 and WP_038206818.1 and WP_038217021.1) or (WP_038206812.1 and WP_038206815.1 and WP_038206818.1 and WP_038217944.1 and WP_038218189.1) or (WP_038206812.1 and WP_038206815.1 and WP_038216078.1 and WP_038216443.1 and WP_038218189.1)

162. L-threonine efflux transport via proton antiport (periplasm)
   L-Threonine [cytosol] + H+ [periplasm] => H+ [cytosol] + L-Threonine [periplasm]
   Genes: WP_038216327.1